Organism: Mus musculus
Source: Rat Genome Database disease ontology annotations
Evidence codes: ISO sequence orthology

Genes annotated directly (1):
- Agxt2 (alanine-glyoxylate aminotransferase 2): ISO from OMIM; ISO from ClinVar PMID:25741868

Disease: Beta-Aminoisobutyric Acid, Urinary Excretion of
Identifier: DOID:9008474
Synonyms: BAIB Urinary Excretion; Hyper-Beta-Aminoisobutyric Aciduria
Parent terms: is a amino acid metabolic disorder
